Fatty acid beta-oxidation in Leptospira neocaledonica

Class: Lipid metabolism. Proteins placed by automatic annotation (unreviewed entries).

Other members. Genes: CH365_07225 (A0A2M9ZZA7)
